Threonine and Lysine Metabolism in Neokomagataea thailandica NBRC 106555
Subsystem of EMBL GEMs Neokomagataea thailandica NBRC 106555, a genome-scale metabolic model of Neokomagataea thailandica NBRC 106555. It holds 13 reactions and 15 genes.
The model file names no subsystems; reactions are grouped by the subsystem or pathway that their identifiers have in BiGG, VMH, KEGG or MetaCyc, so a group may be only a fragment of its pathway.

1. Aspartate kinase, EC 2.7.2.4
   L-Aspartate + ATP ⇌ 4-Phospho-L-aspartate + ADP  (cytosol)
   Genes: WP_084367050.1

2. Aspartate-semialdehyde dehydrogenase, EC 1.2.1.11
   L-Aspartate 4-semialdehyde + Nicotinamide adenine dinucleotide phosphate + Phosphate ⇌ 4-Phospho-L-aspartate + H+ + Nicotinamide adenine dinucleotide phosphate - reduced  (cytosol)
   Genes: WP_068172822.1

3. L-allo-threonine dehydrogenase, EC 1.1.1.381
   L-Allo-threonine + Nicotinamide adenine dinucleotide phosphate ⇌ L-2-Amino-3-oxobutanoate + H+ + Nicotinamide adenine dinucleotide phosphate - reduced  (cytosol)
   Genes: WP_068172723.1

4. Homoserine dehydrogenase (NADPH), EC 1.1.1.3
   L-Homoserine + Nicotinamide adenine dinucleotide phosphate ⇌ L-Aspartate 4-semialdehyde + H+ + Nicotinamide adenine dinucleotide phosphate - reduced  (cytosol)
   Genes: WP_068171447.1

5. Dihydrodipicolinate synthase
   L-Aspartate 4-semialdehyde + Pyruvate → 2,3-Dihydrodipicolinate + H+ + 2 H2O  (cytosol)
   Genes: WP_068169529.1 or WP_068170910.1

6. Dihydrodipicolinate reductase (NADPH), EC 1.3.1.26
   2,3-Dihydrodipicolinate + H+ + Nicotinamide adenine dinucleotide phosphate - reduced → Nicotinamide adenine dinucleotide phosphate + 2,3,4,5-Tetrahydrodipicolinate  (cytosol)
   Genes: WP_068171570.1

7. Tetrahydrodipicolinate succinylase, EC 2.3.1.117
   H2O + Succinyl-CoA + 2,3,4,5-Tetrahydrodipicolinate → Coenzyme A + N-Succinyl-2-L-amino-6-oxoheptanedioate  (cytosol)
   Genes: WP_068172526.1

8. Succinyldiaminopimelate transaminase, EC 2.6.1.17
   2-Oxoglutarate + N-Succinyl-LL-2,6-diaminoheptanedioate ⇌ L-Glutamate + N-Succinyl-2-L-amino-6-oxoheptanedioate  (cytosol)
   Genes: WP_068173178.1 or WP_068173646.1

9. Homoserine kinase, EC 2.7.1.39
   ATP + L-Homoserine → ADP + H+ + O-Phospho-L-homoserine  (cytosol)
   Genes: WP_068168803.1

10. Threonine synthase, EC 4.2.3.1
   H2O + O-Phospho-L-homoserine → Phosphate + L-Threonine  (cytosol)
   Genes: WP_068169509.1

11. Succinyl-diaminopimelate desuccinylase, EC 3.5.1.18
   H2O + N-Succinyl-LL-2,6-diaminoheptanedioate → LL-2,6-Diaminoheptanedioate + Succinate  (cytosol)
   Genes: WP_068172568.1

12. Diaminopimelate epimerase, EC 5.1.1.7
   LL-2,6-Diaminoheptanedioate ⇌ Meso-2,6-Diaminoheptanedioate  (cytosol)
   Genes: WP_068172701.1

13. Diaminopimelate decarboxylase, EC 4.1.1.20
   Meso-2,6-Diaminoheptanedioate + H+ → CO2 + L-Lysine  (cytosol)
   Genes: WP_068167758.1

Genes: WP_068172822.1, WP_084367050.1, WP_068172723.1, WP_068167758.1, WP_068172701.1, WP_068171570.1, WP_068169529.1, WP_068170910.1, WP_068171447.1, WP_068168803.1, WP_068172568.1, WP_068173178.1, WP_068173646.1, WP_068172526.1, WP_068169509.1